EMBL GEMs Roseivirga echinicomitans KMM 6058: Cell Envelope Biosynthesis
Organism: Roseivirga echinicomitans KMM 6058
118 reactions and 38 genes.
The model file names no subsystems; reactions are grouped by the subsystem or pathway that their identifiers have in BiGG, VMH, KEGG or MetaCyc, so a group may be only a fragment of its pathway.

1. 3-oxoacyl-[acyl-carrier-protein] reductase (n-C4:0) (3OAR40), EC 1.1.1.100
   Acetoacetyl-ACP + H+ + NADPH ⇌ (3R)-3-Hydroxyacyl-[acyl-carrier protein] + NADP+  (cytosol)
   Genes: WP_068409796.1 or WP_068414743.1 or WP_068415804.1 or WP_068417761.1 or WP_068418246.1

2. 3-hydroxyacyl-[acyl-carrier-protein] dehydratase (n-C4:0) (3HAD40), EC 4.2.1.58
   (3R)-3-Hydroxyacyl-[acyl-carrier protein] → But-2-enoyl-[acyl-carrier protein] + H2O  (cytosol)

3. Enoyl-[acyl-carrier-protein] reductase (NADH) (n-C4:0) (EAR40x), EC 2.3.1.-
   But-2-enoyl-[acyl-carrier protein] + H+ + NADH → Butyryl-ACP (n-C4:0ACP) + NAD+  (cytosol)
   Genes: WP_068411811.1

4. 3-oxoacyl-[acyl-carrier-protein] synthase (n-C6:0) (3OAS60), EC 2.3.1.86
   Butyryl-ACP (n-C4:0ACP) + H+ + Malonyl-[acyl-carrier protein] → 3-Oxohexanoyl-[acyl-carrier protein] + Acyl carrier protein + CO2  (cytosol)
   Genes: WP_068411548.1 or WP_068413287.1 or WP_068414614.1

5. 3-oxoacyl-[acyl-carrier-protein] reductase (n-C6:0) (3OAR60), EC 2.3.1.86
   3-Oxohexanoyl-[acyl-carrier protein] + H+ + NADPH ⇌ (R)-3-Hydroxyhexanoyl-[acyl-carrier protein] + NADP+  (cytosol)
   Genes: WP_068409796.1 or WP_068414743.1 or WP_068415804.1 or WP_068417761.1 or WP_068418246.1

6. 3-hydroxyacyl-[acyl-carrier-protein] dehydratase (n-C6:0) (3HAD60), EC 4.2.1.59
   (R)-3-Hydroxyhexanoyl-[acyl-carrier protein] → H2O + Trans-Hex-2-enoyl-[acyl-carrier protein]  (cytosol)

7. Enoyl-[acyl-carrier-protein] reductase (NADH) (n-C6:0) (EAR60x), EC 2.3.1.-
   H+ + NADH + Trans-Hex-2-enoyl-[acyl-carrier protein] → Hexanoyl-ACP (n-C6:0ACP) + NAD+  (cytosol)
   Genes: WP_068411811.1

8. 3-oxoacyl-[acyl-carrier-protein] synthase (n-C8:0) (3OAS80), EC 2.3.1.86
   H+ + Hexanoyl-ACP (n-C6:0ACP) + Malonyl-[acyl-carrier protein] → 3-Oxooctanoyl-[acyl-carrier protein] + Acyl carrier protein + CO2  (cytosol)
   Genes: WP_068411548.1 or WP_068413287.1 or WP_068414614.1

9. 3-oxoacyl-[acyl-carrier-protein] reductase (n-C8:0) (3OAR80), EC 2.3.1.86
   3-Oxooctanoyl-[acyl-carrier protein] + H+ + NADPH ⇌ (R)-3-Hydroxyoctanoyl-[acyl-carrier protein] + NADP+  (cytosol)
   Genes: WP_068409796.1 or WP_068414743.1 or WP_068415804.1 or WP_068417761.1 or WP_068418246.1

10. 3-hydroxyacyl-[acyl-carrier-protein] dehydratase (n-C8:0) (3HAD80), EC 4.2.1.59
   (R)-3-Hydroxyoctanoyl-[acyl-carrier protein] → H2O + Trans-Oct-2-enoyl-[acyl-carrier protein]  (cytosol)

11. Enoyl-[acyl-carrier-protein] reductase (NADH) (n-C8:0) (EAR80x), EC 2.3.1.-
   H+ + NADH + Trans-Oct-2-enoyl-[acyl-carrier protein] → NAD+ + Octanoyl-ACP (n-C8:0ACP)  (cytosol)
   Genes: WP_068411811.1

12. 3-oxoacyl-[acyl-carrier-protein] synthase (n-C10:0) (3OAS100), EC 2.3.1.86
   H+ + Malonyl-[acyl-carrier protein] + Octanoyl-ACP (n-C8:0ACP) → 3-Oxodecanoyl-[acyl-carrier protein] + Acyl carrier protein + CO2  (cytosol)
   Genes: WP_068411548.1 or WP_068413287.1 or WP_068414614.1

13. 3-oxoacyl-[acyl-carrier-protein] reductase (n-C10:0) (3OAR100), EC 2.3.1.86
   3-Oxodecanoyl-[acyl-carrier protein] + H+ + NADPH ⇌ (R)-3-Hydroxydecanoyl-[acyl-carrier protein] + NADP+  (cytosol)
   Genes: WP_068409796.1 or WP_068414743.1 or WP_068415804.1 or WP_068417761.1 or WP_068418246.1

14. 3-hydroxyacyl-[acyl-carrier-protein] dehydratase (n-C10:0) (3HAD100), EC 4.2.1.59
   (R)-3-Hydroxydecanoyl-[acyl-carrier protein] → H2O + Trans-Dec-2-enoyl-[acyl-carrier protein]  (cytosol)

15. Enoyl-[acyl-carrier-protein] reductase (NADH) (n-C10:0) (EAR100x), EC 2.3.1.-
   H+ + NADH + Trans-Dec-2-enoyl-[acyl-carrier protein] → Decanoyl-ACP (n-C10:0ACP) + NAD+  (cytosol)
   Genes: WP_068411811.1

16. 3-oxoacyl-[acyl-carrier-protein] synthase (n-C12:0) (3OAS120), EC 2.3.1.86
   Decanoyl-ACP (n-C10:0ACP) + H+ + Malonyl-[acyl-carrier protein] → 3-Oxododecanoyl-[acyl-carrier protein] + Acyl carrier protein + CO2  (cytosol)
   Genes: WP_068411548.1 or WP_068413287.1 or WP_068414614.1

17. 3-oxoacyl-[acyl-carrier-protein] reductase (n-C12:0) (3OAR120), EC 2.3.1.86
   3-Oxododecanoyl-[acyl-carrier protein] + H+ + NADPH ⇌ (R)-3-Hydroxydodecanoyl-[acyl-carrier protein] + NADP+  (cytosol)
   Genes: WP_068409796.1 or WP_068414743.1 or WP_068415804.1 or WP_068417761.1 or WP_068418246.1

18. 3-hydroxyacyl-[acyl-carrier-protein] dehydratase (n-C12:0) (3HAD120), EC 4.2.1.59
   (R)-3-Hydroxydodecanoyl-[acyl-carrier protein] → H2O + Trans-Dodec-2-enoyl-[acyl-carrier protein]  (cytosol)

19. Enoyl-[acyl-carrier-protein] reductase (NADH) (n-C12:0) (EAR120x), EC 2.3.1.-
   H+ + NADH + Trans-Dodec-2-enoyl-[acyl-carrier protein] → Dodecanoyl-ACP (n-C12:0ACP) + NAD+  (cytosol)
   Genes: WP_068411811.1

20. 3-oxoacyl-[acyl-carrier-protein] synthase (n-C14:0) (3OAS140), EC 2.3.1.86
   Dodecanoyl-ACP (n-C12:0ACP) + H+ + Malonyl-[acyl-carrier protein] → 3-Oxotetradecanoyl-[acyl-carrier protein] + Acyl carrier protein + CO2  (cytosol)
   Genes: WP_068411548.1 or WP_068413287.1 or WP_068414614.1

21. 3-oxoacyl-[acyl-carrier-protein] reductase (n-C14:0) (3OAR140), EC 2.3.1.86
   3-Oxotetradecanoyl-[acyl-carrier protein] + H+ + NADPH ⇌ (R)-3-Hydroxytetradecanoyl-[acyl-carrier protein] + NADP+  (cytosol)
   Genes: WP_068409796.1 or WP_068414743.1 or WP_068415804.1 or WP_068417761.1 or WP_068418246.1

22. 3-hydroxyacyl-[acyl-carrier-protein] dehydratase (n-C14:0) (3HAD140), EC 4.2.1.59
   (R)-3-Hydroxytetradecanoyl-[acyl-carrier protein] → H2O + Trans-Tetradec-2-enoyl-[acyl-carrier protein]  (cytosol)

23. Enoyl-[acyl-carrier-protein] reductase (NADH) (n-C14:0) (EAR140x), EC 2.3.1.-
   H+ + NADH + Trans-Tetradec-2-enoyl-[acyl-carrier protein] → Myristoyl-ACP (n-C14:0ACP) + NAD+  (cytosol)
   Genes: WP_068411811.1

24. 3-oxoacyl-[acyl-carrier-protein] synthase (n-C16:0) (3OAS160), EC 2.3.1.86
   H+ + Malonyl-[acyl-carrier protein] + Myristoyl-ACP (n-C14:0ACP) → 3-Oxohexadecanoyl-[acyl-carrier protein] + Acyl carrier protein + CO2  (cytosol)
   Genes: WP_068411548.1 or WP_068413287.1 or WP_068414614.1

25. 3-oxoacyl-[acyl-carrier-protein] reductase (n-C16:0) (3OAR160), EC 2.3.1.86
   3-Oxohexadecanoyl-[acyl-carrier protein] + H+ + NADPH ⇌ R-3-hydroxypalmitoyl-[acyl-carrier protein] + NADP+  (cytosol)
   Genes: WP_068409796.1 or WP_068414743.1 or WP_068415804.1 or WP_068417761.1 or WP_068418246.1

26. 3-hydroxyacyl-[acyl-carrier-protein] dehydratase (n-C16:0) (3HAD160), EC 4.2.1.59
   R-3-hydroxypalmitoyl-[acyl-carrier protein] → H2O + Trans-Hexadec-2-enoyl-[acyl-carrier protein]  (cytosol)

27. Enoyl-[acyl-carrier-protein] reductase (NADH) (n-C16:0) (EAR160x), EC 1.3.1.9
   H+ + NADH + Trans-Hexadec-2-enoyl-[acyl-carrier protein] → NAD+ + Palmitoyl-ACP (n-C16:0ACP)  (cytosol)
   Genes: WP_068411811.1

28. 3-oxoacyl-[acyl-carrier-protein] synthase (n-C18:0) (3OAS180), EC 2.3.1.41
   H+ + Malonyl-[acyl-carrier protein] + Palmitoyl-ACP (n-C16:0ACP) → 3-Oxooctadecanoyl-[acyl-carrier protein] + Acyl carrier protein + CO2  (cytosol)
   Genes: WP_068411548.1 or WP_068413287.1 or WP_068414614.1

29. 3-oxoacyl-[acyl-carrier-protein] reductase (n-C18:0) (3OAR180), EC 1.1.1.100
   3-Oxooctadecanoyl-[acyl-carrier protein] + H+ + NADPH ⇌ (R)-3-Hydroxyoctadecanoyl-[acyl-carrier protein] + NADP+  (cytosol)
   Genes: WP_068409796.1 or WP_068414743.1 or WP_068415804.1 or WP_068417761.1 or WP_068418246.1

30. 3-hydroxyacyl-[acyl-carrier-protein] dehydratase (n-C18:0) (3HAD180), EC 4.2.1.61
   (R)-3-Hydroxyoctadecanoyl-[acyl-carrier protein] → H2O + Trans-octadec-2-enoyl-[acyl-carrier protein]  (cytosol)

31. Enoyl-[acyl-carrier-protein] reductase (NADH) (n-C18:0) (EAR180x), EC 1.3.1.9
   H+ + NADH + Trans-octadec-2-enoyl-[acyl-carrier protein] → NAD+ + Octadecanoyl-ACP (n-C18:0ACP)  (cytosol)
   Genes: WP_068411811.1

32. Enoyl-[acyl-carrier-protein] reductase (NADPH) (n-C18:0) (EAR180y), EC 1.3.1.10
   H+ + NADPH + Trans-octadec-2-enoyl-[acyl-carrier protein] → NADP+ + Octadecanoyl-ACP (n-C18:0ACP)  (cytosol)
   Genes: WP_068411811.1

33. Acyl-[acyl-carrier-protein] synthetase (n-C14:0) (AACPS1), EC 6.2.1.20
   Acyl carrier protein + ATP + Tetradecanoate (n-C14:0) → AMP + Myristoyl-ACP (n-C14:0ACP) + Diphosphate  (cytosol)

34. Fatty-acyl-ACP hydrolase (FA140ACPHi), EC 3.1.2.14
   H2O + Myristoyl-ACP (n-C14:0ACP) → Acyl carrier protein + H+ + Tetradecanoate (n-C14:0)  (cytosol)
   Genes: WP_084362709.1

35. Acyl-[acyl-carrier-protein] synthetase  (n-C16:1) (AACPS4)
   Acyl carrier protein + ATP + Hexadecenoate (n-C16:1) → AMP + Cis-hexadec-9-enoyl-[acyl-carrier protein] (n-C16:1) + Diphosphate  (cytosol)

36. 3-oxoacyl-[acyl-carrier-protein] synthase (n-C18:1) (3OAS181), EC 2.3.1.179
   H+ + Cis-hexadec-9-enoyl-[acyl-carrier protein] (n-C16:1) + Malonyl-[acyl-carrier protein] → 3-oxo-cis-vacc-11-enoyl-[acyl-carrier protein] + Acyl carrier protein + CO2  (cytosol)
   Genes: WP_068411548.1 or WP_068413287.1 or WP_068414614.1

37. 3-oxoacyl-[acyl-carrier-protein] reductase (n-C18:1) (3OAR181), EC 1.1.1.100
   3-oxo-cis-vacc-11-enoyl-[acyl-carrier protein] + H+ + NADPH → (R)-3-hydroxy-cis-vacc-11-enoyl-[acyl-carrier protein] + NADP+  (cytosol)
   Genes: WP_068409796.1 or WP_068414743.1 or WP_068415804.1 or WP_068417761.1 or WP_068418246.1

38. 3-hydroxyacyl-[acyl-carrier-protein] dehydratase (n-C18:1) (3HAD181), EC 4.2.1.61
   (R)-3-hydroxy-cis-vacc-11-enoyl-[acyl-carrier protein] → H2O + Trans-3-cis-11-vacceoyl-[acyl-carrier protein]  (cytosol)

39. Enoyl-[acyl-carrier-protein] reductase (NADH) (n-C18:1) (EAR181x), EC 1.3.1.9
   H+ + NADH + Trans-3-cis-11-vacceoyl-[acyl-carrier protein] → NAD+ + Cis-octadec-11-enoyl-[acyl-carrier protein] (n-C18:1)  (cytosol)
   Genes: WP_068411811.1

40. Enoyl-[acyl-carrier-protein] reductase (NADPH) (n-C18:1) (EAR181y), EC 1.3.1.10
   H+ + NADPH + Trans-3-cis-11-vacceoyl-[acyl-carrier protein] → NADP+ + Cis-octadec-11-enoyl-[acyl-carrier protein] (n-C18:1)  (cytosol)
   Genes: WP_068411811.1

41. Acyl-[acyl-carrier-protein] synthetase  (n-C18:0) (AACPS6), EC 6.2.1.20
   Acyl carrier protein + ATP + Octadecanoate (n-C18:0) → AMP + Octadecanoyl-ACP (n-C18:0ACP) + Diphosphate  (cytosol)

42. Acyl-[acyl-carrier-protein] synthetase  (n-C8:0) (AACPS9), EC 6.2.1.
   Acyl carrier protein + ATP + Octanoate (n-C8:0) → AMP + Octanoyl-ACP (n-C8:0ACP) + Diphosphate  (cytosol)

43. Fatty-acyl-ACP hydrolase (FA80ACPHi), EC 3.1.2.21
   H2O + Octanoyl-ACP (n-C8:0ACP) → Acyl carrier protein + H+ + Octanoate (n-C8:0)  (cytosol)
   Genes: WP_084362709.1

44. Fatty-acyl-ACP hydrolase (FA161ACPHi), EC 3.1.2.14
   H2O + Cis-hexadec-9-enoyl-[acyl-carrier protein] (n-C16:1) → Acyl carrier protein + H+ + Hexadecenoate (n-C16:1)  (cytosol)
   Genes: WP_084362709.1

45. Fatty-acyl-ACP hydrolase (FA160ACPHi), EC 3.1.2.14
   H2O + Palmitoyl-ACP (n-C16:0ACP) → Acyl carrier protein + H+ + Hexadecanoate (n-C16:0)  (cytosol)
   Genes: WP_084362709.1

46. Enoyl-[acyl-carrier-protein] reductase (NADPH) (n-C16:0) (EAR160y), EC 1.3.1.10
   H+ + NADPH + Trans-Hexadec-2-enoyl-[acyl-carrier protein] → NADP+ + Palmitoyl-ACP (n-C16:0ACP)  (cytosol)
   Genes: WP_068411811.1

47. Enoyl-[acyl-carrier-protein] reductase (NADPH) (n-C14:0) (EAR140y), EC 2.3.1.86
   H+ + NADPH + Trans-Tetradec-2-enoyl-[acyl-carrier protein] → Myristoyl-ACP (n-C14:0ACP) + NADP+  (cytosol)
   Genes: WP_068411811.1

48. Enoyl-[acyl-carrier-protein] reductase (NADPH) (n-C12:0) (EAR120y), EC 2.3.1.86
   H+ + NADPH + Trans-Dodec-2-enoyl-[acyl-carrier protein] → Dodecanoyl-ACP (n-C12:0ACP) + NADP+  (cytosol)
   Genes: WP_068411811.1

49. Fatty-acyl-ACP hydrolase (FA100ACPHi), EC 3.1.2.21
   Decanoyl-ACP (n-C10:0ACP) + H2O → Acyl carrier protein + Decanoate (n-C10:0) + H+  (cytosol)
   Genes: WP_084362709.1

50. Enoyl-[acyl-carrier-protein] reductase (NADPH) (n-C10:0) (EAR100y), EC 2.3.1.86
   H+ + NADPH + Trans-Dec-2-enoyl-[acyl-carrier protein] → Decanoyl-ACP (n-C10:0ACP) + NADP+  (cytosol)
   Genes: WP_068411811.1

51. Trans-2-decenoyl-ACP isomerase (T2DECAI)
   Trans-Dec-2-enoyl-[acyl-carrier protein] ⇌ Cis-dec-3-enoyl-[acyl-carrier protein] (n-C10:1)  (cytosol)

52. 3-oxoacyl-[acyl-carrier-protein] synthase (n-C12:1) (3OAS121), EC 2.3.1.41
   Cis-dec-3-enoyl-[acyl-carrier protein] (n-C10:1) + H+ + Malonyl-[acyl-carrier protein] → 3-oxo-cis-dodec-5-enoyl-[acyl-carrier protein] + Acyl carrier protein + CO2  (cytosol)
   Genes: WP_068411548.1 or WP_068413287.1 or WP_068414614.1

53. 3-oxoacyl-[acyl-carrier-protein] reductase (n-C12:1) (3OAR121), EC 1.1.1.100
   3-oxo-cis-dodec-5-enoyl-[acyl-carrier protein] + H+ + NADPH → (R)-3-hydroxy-cis-dodec-5-enoyl-[acyl-carrier protein] + NADP+  (cytosol)
   Genes: WP_068409796.1 or WP_068414743.1 or WP_068415804.1 or WP_068417761.1 or WP_068418246.1

54. 3-hydroxyacyl-[acyl-carrier-protein] dehydratase (n-C12:1) (3HAD121), EC 4.2.1.61
   (R)-3-hydroxy-cis-dodec-5-enoyl-[acyl-carrier protein] → H2O + Trans-3-cis-5-dodecenoyl-[acyl-carrier protein]  (cytosol)

55. Enoyl-[acyl-carrier-protein] reductase (NADH) (n-C12:1) (EAR121x), EC 1.3.1.9
   H+ + NADH + Trans-3-cis-5-dodecenoyl-[acyl-carrier protein] → Cis-dodec-5-enoyl-[acyl-carrier protein] (n-C12:1) + NAD+  (cytosol)
   Genes: WP_068411811.1

56. 3-oxoacyl-[acyl-carrier-protein] synthase (n-C14:1) (3OAS141), EC 2.3.1.41
   Cis-dodec-5-enoyl-[acyl-carrier protein] (n-C12:1) + H+ + Malonyl-[acyl-carrier protein] → 3-oxo-cis-myristol-7-eoyl-[acyl-carrier protein] + Acyl carrier protein + CO2  (cytosol)
   Genes: WP_068411548.1 or WP_068413287.1 or WP_068414614.1

57. 3-oxoacyl-[acyl-carrier-protein] reductase (n-C14:1) (3OAR141), EC 1.1.1.100
   3-oxo-cis-myristol-7-eoyl-[acyl-carrier protein] + H+ + NADPH → (R)-3-hydroxy-cis-myristol-7-eoyl-[acyl-carrier protein] + NADP+  (cytosol)
   Genes: WP_068409796.1 or WP_068414743.1 or WP_068415804.1 or WP_068417761.1 or WP_068418246.1

58. 3-hydroxyacyl-[acyl-carrier-protein] dehydratase (n-C14:1) (3HAD141), EC 4.2.1.61
   (R)-3-hydroxy-cis-myristol-7-eoyl-[acyl-carrier protein] → H2O + Trans-3-cis-7-myristoleoyl-[acyl-carrier protein]  (cytosol)

59. Enoyl-[acyl-carrier-protein] reductase (NADH) (n-C14:1) (EAR141x), EC 1.3.1.9
   H+ + NADH + Trans-3-cis-7-myristoleoyl-[acyl-carrier protein] → NAD+ + Cis-tetradec-7-enoyl-[acyl-carrier protein] (n-C14:1)  (cytosol)
   Genes: WP_068411811.1

60. 3-oxoacyl-[acyl-carrier-protein] synthase (n-C16:1) (3OAS161), EC 2.3.1.41
   H+ + Malonyl-[acyl-carrier protein] + Cis-tetradec-7-enoyl-[acyl-carrier protein] (n-C14:1) → 3-oxo-cis-palm-9-eoyl-[acyl-carrier protein] + Acyl carrier protein + CO2  (cytosol)
   Genes: WP_068411548.1 or WP_068413287.1 or WP_068414614.1

61. 3-oxoacyl-[acyl-carrier-protein] reductase (n-C16:1) (3OAR161), EC 1.1.1.100
   3-oxo-cis-palm-9-eoyl-[acyl-carrier protein] + H+ + NADPH → (R)-3-hydroxy-cis-palm-9-eoyl-[acyl-carrier protein] + NADP+  (cytosol)
   Genes: WP_068409796.1 or WP_068414743.1 or WP_068415804.1 or WP_068417761.1 or WP_068418246.1

62. 3-hydroxyacyl-[acyl-carrier-protein] dehydratase (n-C16:1) (3HAD161), EC 4.2.1.61
   (R)-3-hydroxy-cis-palm-9-eoyl-[acyl-carrier protein] → H2O + Trans-3-cis-9-palmitoleoyl-[acyl-carrier protein]  (cytosol)

63. Enoyl-[acyl-carrier-protein] reductase (NADH) (n-C16:1) (EAR161x), EC 1.3.1.9
   H+ + NADH + Trans-3-cis-9-palmitoleoyl-[acyl-carrier protein] → Cis-hexadec-9-enoyl-[acyl-carrier protein] (n-C16:1) + NAD+  (cytosol)
   Genes: WP_068411811.1

64. Enoyl-[acyl-carrier-protein] reductase (NADPH) (n-C16:1) (EAR161y), EC 1.3.1.10
   H+ + NADPH + Trans-3-cis-9-palmitoleoyl-[acyl-carrier protein] → Cis-hexadec-9-enoyl-[acyl-carrier protein] (n-C16:1) + NADP+  (cytosol)
   Genes: WP_068411811.1

65. Enoyl-[acyl-carrier-protein] reductase (NADPH) (n-C14:1) (EAR141y), EC 1.3.1.10
   H+ + NADPH + Trans-3-cis-7-myristoleoyl-[acyl-carrier protein] → NADP+ + Cis-tetradec-7-enoyl-[acyl-carrier protein] (n-C14:1)  (cytosol)
   Genes: WP_068411811.1

66. Enoyl-[acyl-carrier-protein] reductase (NADPH) (n-C12:1) (EAR121y), EC 1.3.1.10
   H+ + NADPH + Trans-3-cis-5-dodecenoyl-[acyl-carrier protein] → Cis-dodec-5-enoyl-[acyl-carrier protein] (n-C12:1) + NADP+  (cytosol)
   Genes: WP_068411811.1

67. Enoyl-[acyl-carrier-protein] reductase (NADPH) (n-C8:0) (EAR80y), EC 2.3.1.86
   H+ + NADPH + Trans-Oct-2-enoyl-[acyl-carrier protein] → NADP+ + Octanoyl-ACP (n-C8:0ACP)  (cytosol)
   Genes: WP_068411811.1

68. Enoyl-[acyl-carrier-protein] reductase (NADPH) (n-C6:0) (EAR60y), EC 2.3.1.86
   H+ + NADPH + Trans-Hex-2-enoyl-[acyl-carrier protein] → Hexanoyl-ACP (n-C6:0ACP) + NADP+  (cytosol)
   Genes: WP_068411811.1

69. Enoyl-[acyl-carrier-protein] reductase (NADPH) (n-C4:0) (EAR40y), EC 2.3.1.86
   But-2-enoyl-[acyl-carrier protein] + H+ + NADPH → Butyryl-ACP (n-C4:0ACP) + NADP+  (cytosol)
   Genes: WP_068411811.1

70. D-alanine-D-alanine ligase (reversible) (ALAALAr), EC 6.3.2.4
   2 D-Alanine + ATP ⇌ ADP + D-Alanyl-D-alanine + H+ + Phosphate  (cytosol)
   Genes: WP_068418334.1

71. UDP-N-acetylmuramoyl-L-alanyl-D-glutamyl-meso-2,6-diaminopimeloyl-D-alanyl-D-alanine synthetase (UGMDDS), EC 6.3.2.10
   D-Alanyl-D-alanine + ATP + UDP-N-acetylmuramoyl-L-alanyl-D-gamma-glutamyl-meso-2,6-diaminopimelate → ADP + H+ + Phosphate + UDP-N-acetylmuramoyl-L-alanyl-D-glutamyl-meso-2,6-diaminopimeloyl-D-alanyl-D-alanine  (cytosol)
   Genes: WP_068418948.1

72. Phospho-N-acetylmuramoyl-pentapeptide-transferase (meso-2,6-diaminopimelate) (PAPPT3), EC 2.7.8.13
   Undecaprenyl phosphate + UDP-N-acetylmuramoyl-L-alanyl-D-glutamyl-meso-2,6-diaminopimeloyl-D-alanyl-D-alanine → Undecaprenyl-diphospho-N-acetylmuramoyl-L-alanyl-D-glutamyl-meso-2,6-diaminopimeloyl-D-alanyl-D-alanine + UMP  (cytosol)
   Genes: WP_068419118.1

73. UDP-N-acetylglucosamine-N-acetylmuramyl-(pentapeptide)pyrophosphoryl-undecaprenol N-acetylglucosamine transferase (UAGPT3), EC 2.4.1.227
   UDP-N-acetyl-D-glucosamine + Undecaprenyl-diphospho-N-acetylmuramoyl-L-alanyl-D-glutamyl-meso-2,6-diaminopimeloyl-D-alanyl-D-alanine → H+ + Undecaprenyl-diphospho-N-acetylmuramoyl-(N-acetylglucosamine)-L-ala-D-glu-meso-2,6-diaminopimeloyl-D-ala-D-ala + UDP  (cytosol)
   Genes: WP_084362838.1

74. Fatty-acid-CoA ligase (decanoate transport via vectoral Co-A coupling) (FACOAL100t2pp)
   ATP [cytosol] + CoA [cytosol] + Decanoate (n-C10:0) [periplasm] + H+ [periplasm] → AMP [cytosol] + Decanoyl-CoA (n-C10:0CoA) [cytosol] + H+ [cytosol] + Diphosphate [cytosol]
   Genes: WP_068415327.1

75. Fatty-acid-CoA ligase (dodecanoate transport via vectoral Co-A coupling) (FACOAL120t2pp)
   ATP [cytosol] + CoA [cytosol] + Dodecanoate (n-C12:0) [periplasm] + H+ [periplasm] → AMP [cytosol] + Dodecanoyl-CoA (n-C12:0CoA) [cytosol] + H+ [cytosol] + Diphosphate [cytosol]
   Genes: WP_068415327.1

76. Fatty-acid-CoA ligase (tetradecanoate transport via vectoral Co-A coupling) (FACOAL140t2pp)
   ATP [cytosol] + CoA [cytosol] + H+ [periplasm] + Tetradecanoate (n-C14:0) [periplasm] → AMP [cytosol] + H+ [cytosol] + Diphosphate [cytosol] + Tetradecanoyl-CoA (n-C14:0CoA) [cytosol]
   Genes: WP_068415327.1

77. Fatty-acid-CoA thioesterase (tetradecanoate) (FACOAE140), EC 3.1.2.2
   H2O + Tetradecanoyl-CoA (n-C14:0CoA) → CoA + H+ + Tetradecanoate (n-C14:0)  (cytosol)
   Genes: WP_068413164.1

78. Fatty-acid-CoA ligase (tetradecenoate transport via vectoral Co-A coupling) (FACOAL141t2pp)
   ATP [cytosol] + CoA [cytosol] + H+ [periplasm] + Tetradecenoate (n-C14:1) [periplasm] → AMP [cytosol] + H+ [cytosol] + Diphosphate [cytosol] + Tetradecenoyl-CoA (n-C14:1CoA) [cytosol]
   Genes: WP_068415327.1

79. Fatty-acid-CoA ligase (hexadecanoate transport via vectoral Co-A coupling) (FACOAL160t2pp)
   ATP [cytosol] + CoA [cytosol] + H+ [periplasm] + Hexadecanoate (n-C16:0) [periplasm] → AMP [cytosol] + H+ [cytosol] + Palmitoyl-CoA (n-C16:0CoA) [cytosol] + Diphosphate [cytosol]
   Genes: WP_068415327.1

80. Fatty-acid-CoA thioesterase (hexadecanoate) (FACOAE160), EC 3.1.2.22
   H2O + Palmitoyl-CoA (n-C16:0CoA) → CoA + H+ + Hexadecanoate (n-C16:0)  (cytosol)
   Genes: WP_068413164.1

81. Fatty-acid-CoA ligase (hexadecenoate transport via vectoral Co-A coupling) (FACOAL161t2pp)
   ATP [cytosol] + CoA [cytosol] + H+ [periplasm] + Hexadecenoate (n-C16:1) [periplasm] → AMP [cytosol] + H+ [cytosol] + Hexadecenoyl-CoA (n-C16:1CoA) [cytosol] + Diphosphate [cytosol]
   Genes: WP_068415327.1

82. Fatty-acid-CoA thioesterase (hexadecenoate) (FACOAE161)
   H2O + Hexadecenoyl-CoA (n-C16:1CoA) → CoA + H+ + Hexadecenoate (n-C16:1)  (cytosol)
   Genes: WP_068413164.1

83. Fatty-acid-CoA ligase (octadecanoate transport via vectoral Co-A coupling) (FACOAL180t2pp)
   ATP [cytosol] + CoA [cytosol] + H+ [periplasm] + Octadecanoate (n-C18:0) [periplasm] → AMP [cytosol] + H+ [cytosol] + Diphosphate [cytosol] + Stearoyl-CoA (n-C18:0CoA) [cytosol]
   Genes: WP_068415327.1

84. Fatty-acid-CoA ligase (octadecenoate transport via vectoral Co-A coupling) (FACOAL181t2pp)
   ATP [cytosol] + CoA [cytosol] + H+ [periplasm] + Octadecenoate (n-C18:1) [periplasm] → AMP [cytosol] + H+ [cytosol] + Octadecenoyl-CoA (n-C18:1CoA) [cytosol] + Diphosphate [cytosol]
   Genes: WP_068415327.1

85. Fatty-acid-CoA thioesterase (octadecenoate) (FACOAE181)
   H2O + Octadecenoyl-CoA (n-C18:1CoA) → CoA + H+ + Octadecenoate (n-C18:1)  (cytosol)

86. Fatty-acid-CoA ligase (hexanoate transport via vectoral Co-A coupling) (FACOAL60t2pp)
   ATP [cytosol] + CoA [cytosol] + H+ [periplasm] + Hexanoate (n-C6:0) [periplasm] → AMP [cytosol] + H+ [cytosol] + Hexanoyl-CoA (n-C6:0CoA) [cytosol] + Diphosphate [cytosol]
   Genes: WP_068415327.1

87. Fatty-acid-CoA thioesterase (hexanoate) (FACOAE60)
   H2O + Hexanoyl-CoA (n-C6:0CoA) → CoA + H+ + Hexanoate (n-C6:0)  (cytosol)

88. Fatty-acid-CoA ligase (octanoate transport via vectoral Co-A coupling) (FACOAL80t2pp)
   ATP [cytosol] + CoA [cytosol] + H+ [periplasm] + Octanoate (n-C8:0) [periplasm] → AMP [cytosol] + H+ [cytosol] + Octanoyl-CoA (n-C8:0CoA) [cytosol] + Diphosphate [cytosol]
   Genes: WP_068415327.1

89. Glucosamine-1-phosphate N-acetyltransferase (G1PACT), EC 2.3.1.157
   Acetyl-CoA + D-Glucosamine 1-phosphate → N-Acetyl-D-glucosamine 1-phosphate + CoA + H+  (cytosol)
   Genes: WP_068412573.1

90. UDP-N-acetylglucosamine diphosphorylase (UAGDP), EC 2.7.7.23
   N-Acetyl-D-glucosamine 1-phosphate + H+ + UTP → Diphosphate + UDP-N-acetyl-D-glucosamine  (cytosol)
   Genes: WP_068412573.1

91. UDP-N-acetylglucosamine 1-carboxyvinyltransferase (UAGCVT), EC 2.5.1.7
   Phosphoenolpyruvate + UDP-N-acetyl-D-glucosamine → Phosphate + UDP-N-acetyl-3-O-(1-carboxyvinyl)-D-glucosamine  (cytosol)
   Genes: WP_068414877.1

92. UDP-N-acetylenolpyruvoylglucosamine reductase (UAPGR), EC 1.3.1.98
   H+ + NADPH + UDP-N-acetyl-3-O-(1-carboxyvinyl)-D-glucosamine → NADP+ + UDP-N-acetylmuramate  (cytosol)
   Genes: WP_068412221.1

93. UDP-N-acetylmuramoyl-L-alanine synthetase (UAMAS), EC 6.3.2.8
   L-Alanine + ATP + UDP-N-acetylmuramate → ADP + H+ + Phosphate + UDP-N-acetylmuramoyl-L-alanine  (cytosol)
   Genes: WP_084362839.1

94. UDP-N-acetylmuramoyl-L-alanyl-D-glutamate synthetase (UAMAGS), EC 6.3.2.9
   ATP + D-Glutamate + UDP-N-acetylmuramoyl-L-alanine → ADP + H+ + Phosphate + UDP-N-acetylmuramoyl-L-alanyl-D-glutamate  (cytosol)
   Genes: WP_068415359.1

95. UDP-N-acetylmuramoyl-L-alanyl-D-glutamyl-meso-2,6-diaminopimelate synthetase (UAAGDS), EC 6.3.2.13
   Meso-2,6-Diaminoheptanedioate + ATP + UDP-N-acetylmuramoyl-L-alanyl-D-glutamate → ADP + H+ + Phosphate + UDP-N-acetylmuramoyl-L-alanyl-D-gamma-glutamyl-meso-2,6-diaminopimelate  (cytosol)
   Genes: WP_068419115.1

96. Alpha-D-glucose cytidylyltransferase (G1PCTYT), EC 2.7.7.33
   CTP + D-Glucose 1-phosphate + H+ ⇌ Diphosphate + CDP-glucose  (cytosol)

97. CDP glucose 4 6 dehydratase (CDPGLC46DH), EC 4.2.1.45
   CDP-glucose → H2O + CDP-4-dehydro-6-deoxy-D-glucose  (cytosol)

98. CDP 4 dehydro 6 deoxyglucose reductase (CDP4D6DGLCRx)
   H+ + NADH + CDP-4-dehydro-6-deoxy-D-glucose → H2O + NAD+ + CDP-4-dehydro-3-6-dideoxy-D-glucose  (cytosol)

99. CDP abequose synthase (CDPABEQS)
   H+ + NADH + CDP-4-dehydro-3-6-dideoxy-D-glucose → NAD+ + CDP-abequose  (cytosol)

100. Abequosyl transferase (UDCPAT)
   CDP-abequose + Undecaprenyl diphosphate galactose-rhamnose-mannose → CDP + H+ + Undecaprenyl diphosphate galactose-rhamnose-mannose-abequose  (cytosol)

101. O-antigen Acetyl-Transferase (OACT)
   Acetyl-CoA + Undecaprenyl diphosphate galactose-rhamnose-mannose-abequose → CoA + Undecaprenyl diphosphate galactose-rhamnose-mannose-abequose-acetyl  (cytosol)

102. Glucose-1-phosphate thymidylyltransferase (G1PTT), EC 2.7.7.24
   DTTP + D-Glucose 1-phosphate + H+ → DTDPglucose + Diphosphate  (cytosol)
   Genes: WP_068411360.1 or WP_068413467.1

103. DTDPglucose 4,6-dehydratase (TDPGDH), EC 4.2.1.46
   DTDPglucose → DTDP-4-dehydro-6-deoxy-D-glucose + H2O  (cytosol)
   Genes: WP_068411508.1 or WP_068412113.1 or WP_068413464.1 or WP_068414441.1

104. DTDP-4-dehydrorhamnose 3,5-epimerase (TDPDRE), EC 5.1.3.13
   DTDP-4-dehydro-6-deoxy-D-glucose → DTDP-4-dehydro-6-deoxy-L-mannose  (cytosol)
   Genes: WP_068412704.1

105. DTDP-4-dehydrorhamnose reductase (TDPDRR), EC 1.1.1.133
   DTDP-4-dehydro-6-deoxy-L-mannose + H+ + NADPH → DTDP-L-rhamnose + NADP+  (cytosol)
   Genes: WP_068412552.1

106. Rhamnosyl transferase (UDCPRT)
   DTDP-L-rhamnose + Undecaprenyl diphosphate galactose → DTDP + H+ + Undecaprenyl diphosphate galactose-rhamnose  (cytosol)

107. Mannosyl transferase (UDCPMT)
   GDP-D-mannose + Undecaprenyl diphosphate galactose-rhamnose → GDP + H+ + Undecaprenyl diphosphate galactose-rhamnose-mannose  (cytosol)

108. UTP-glucose-1-phosphate uridylyltransferase (irreversible) (GALUi), EC 2.7.7.9
   D-Glucose 1-phosphate + H+ + UTP → Diphosphate + UDPglucose  (cytosol)

109. UDPglucose 6-dehydrogenase (UDPGD), EC 1.1.1.22
   H2O + 2 NAD+ + UDPglucose → 3 H+ + 2 NADH + UDP-D-glucuronate  (cytosol)
   Genes: WP_068412751.1

110. Glutamine-fructose-6-phosphate transaminase (GF6PTA), EC 2.6.1.16
   D-Fructose 6-phosphate + L-Glutamine → D-Glucosamine 6-phosphate + L-Glutamate  (cytosol)
   Genes: WP_068416405.1

111. Phosphoglucosamine mutase (PGAMT), EC 5.4.2.10
   D-Glucosamine 1-phosphate ⇌ D-Glucosamine 6-phosphate  (cytosol)

112. Glutamate racemase (GLUR), EC 5.1.1.3
   D-Glutamate ⇌ L-Glutamate  (cytosol)
   Genes: WP_068409979.1

113. Mannose-1-phosphate guanylyltransferase (GDP) (MAN1PT2), EC 2.7.7.22
   GDP + H+ + D-Mannose 1-phosphate → GDP-D-mannose + Phosphate  (cytosol)
   Genes: WP_068410021.1

114. Myo-inositol 1-phosphatase (MI1PP), EC 3.1.3.25
   H2O + 1D-myo-Inositol 1-phosphate → Myo-Inositol + Phosphate  (cytosol)
   Genes: WP_068410573.1

115. Undecaprenyl-diphosphatase (UDCPDP)
   H2O + Undecaprenyl diphosphate → H+ + Phosphate + Undecaprenyl phosphate  (cytosol)
   Genes: WP_068413839.1 or WP_068418253.1

116. Undecaprenol-phosphate galactosephosphotransferase (UDCPGT)
   2 H+ + Undecaprenyl phosphate + UDPgalactose → UMP + Undecaprenyl diphosphate galactose  (cytosol)

117. Undecaprenyl phosphate 4-amino-4-deoxy L-arabinose synthase (UPLA4NT)
   Undecaprenyl phosphate + Uridine 5''-diphospho-{beta}-4-deoxy-4-amino-L-arabinose → Undecaprenyl phosphate-4-amino-4-deoxy-L-arabinose + UDP  (cytosol)
   Genes: WP_068418519.1

118. Undecaprenyl-diphosphatase (periplasm) (UDCPDPex)
   H2O + Undecaprenyl diphosphate → H+ + Phosphate + Undecaprenyl phosphate  (extracellular space)
   Genes: WP_068418253.1